Glutamate metabolism in Streptomyces violens NRRL ISP 5597
Subsystem of EMBL GEMs Streptomyces violens NRRL ISP 5597, a genome-scale metabolic model of Streptomyces violens NRRL ISP 5597. It holds 5 reactions and 8 genes.
The model file names no subsystems; reactions are grouped by the subsystem or pathway that their identifiers have in BiGG, VMH, KEGG or MetaCyc, so a group may be only a fragment of its pathway.

1. Glutamine synthetase, EC 6.3.1.2
   ATP + L-Glutamate + Ammonium -> ADP + L-Glutamine + H+ + Phosphate  (cytosol)
   Genes: WP_030255334.1 or WP_030256848.1

2. Glutaminase, EC 6.3.5.5
   L-Glutamine + H2O -> L-Glutamate + Ammonium  (cytosol)
   Genes: WP_030264338.1

3. Glutamate dehydrogenase  NAD, EC 1.4.1.4
   L-Glutamate + H2O + NAD+ -> 2-Oxoglutarate + H+ + NADH + Ammonium  (cytosol)
   Genes: WP_030249346.1 or WP_030250434.1

4. Glutamate dehydrogenase (NADP), EC 1.4.1.4
   L-Glutamate + H2O + NADP+ <-> 2-Oxoglutarate + H+ + NADPH + Ammonium  (cytosol)
   Genes: WP_030258186.1

5. Glutamate synthase (NADPH), EC 1.4.1.13
   2-Oxoglutarate + L-Glutamine + H+ + NADPH -> 2 L-Glutamate + NADP+  (cytosol)
   Genes: WP_030256333.1 and WP_051831259.1

Genes: WP_030255334.1, WP_030256848.1, WP_030249346.1, WP_030250434.1, WP_030258186.1, WP_030264338.1, WP_030256333.1, WP_051831259.1